Phosphatidylcholine biosynthesis in Alca torda

Class: Phospholipid metabolism. Proteins placed by automatic annotation (unreviewed entries).

Sub-pathway: phosphatidylcholine from phosphocholine
Step 1 of 2: choline-phosphate cytidylyltransferase (EC 2.7.7.15). Genes: Pcyt1b (ALCTOR_R11233, A0A7K6Y7Z5), Pcyt1a (ALCTOR_R02293, A0A7K6YZX0)
  phosphocholine + CTP + H(+) = CDP-choline + diphosphate [RHEA:18997]

Not placed at a step:
Member. Genes: Pemt (ALCTOR_R02246, A0A7K6YP88)
  1,2-di-(9Z,12Z,15Z-octadecatrienoyl)-sn-glycero-3-phospho-N-methylethanolamine + S-adenosyl-L-methionine = 1,2-di-(9Z,12Z,15Z-octadecatrienoyl)-sn-glycero-3-phospho-N,N-dimethylethanolamine + S-adenosyl-L-homocysteine + H(+) [RHEA:70755]
  1,2-di-(9Z-octadecenoyl)-sn-glycero-3-phospho-N-methylethanolamine + S-adenosyl-L-methionine = 1,2-di-(9Z-octadecenoyl)-sn-glycero-3-phospho-N,N-dimethylethanolamine + S-adenosyl-L-homocysteine + H(+) [RHEA:46112]
  1,2-di-(9Z,12Z-octadecadienoyl)-sn-glycero-3-phospho-N,N-dimethylethanolamine + S-adenosyl-L-methionine = 1,2-di-(9Z,12Z-octadecadienoyl)-sn-glycero-3-phosphocholine + S-adenosyl-L-homocysteine + H(+) [RHEA:70747]
  1,2-di-(9Z-octadecenoyl)-sn-glycero-3-phosphoethanolamine + S-adenosyl-L-methionine = 1,2-di-(9Z-octadecenoyl)-sn-glycero-3-phospho-N-methylethanolamine + S-adenosyl-L-homocysteine + H(+) [RHEA:70619]
  1-hexadecanoyl-2-(4Z,7Z,10Z,13Z,16Z,19Z-docosahexaenoyl)-sn-glycero-3-phospho-N-methylethanolamine + S-adenosyl-L-methionine = 1-hexadecanoyl-2-(4Z,7Z,10Z,13Z,16Z,19Z-docosahexaenoyl)-sn-glycero-3-phospho-N,N-dimethylethanolamine + S-adenosyl-L-homocysteine + H(+) [RHEA:70767]
  1,2-di-(9Z,12Z,15Z-octadecatrienoyl)-sn-glycero-3-phospho-N,N-dimethylethanolamine + S-adenosyl-L-methionine = 1,2-di-(9Z,12Z,15Z-octadecatrienoyl)-sn-glycero-3-phosphocholine + S-adenosyl-L-homocysteine + H(+) [RHEA:70759]
  1,2-di-(9Z,12Z-octadecadienoyl)-sn-glycero-3-phosphoethanolamine + S-adenosyl-L-methionine = 1,2-di-(9Z,12Z-octadecadienoyl)-sn-glycero-3-phospho-N-methylethanolamine + S-adenosyl-L-homocysteine + H(+) [RHEA:70739]
  1-hexadecanoyl-2-(4Z,7Z,10Z,13Z,16Z,19Z-docosahexaenoyl)-sn-glycero-3-phospho-N,N-dimethylethanolamine + S-adenosyl-L-methionine = 1-hexadecanoyl-2-(4Z,7Z,10Z,13Z,16Z,19Z-docosahexaenoyl)-sn-glycero-3-phosphocholine + S-adenosyl-L-homocysteine + H(+) [RHEA:70771]
  1,2-di-(9Z,12Z-octadecadienoyl)-sn-glycero-3-phospho-N-methylethanolamine + S-adenosyl-L-methionine = 1,2-di-(9Z,12Z-octadecadienoyl)-sn-glycero-3-phospho-N,N-dimethylethanolamine + S-adenosyl-L-homocysteine + H(+) [RHEA:70743]
  1,2-di-(9Z,12Z,15Z-octadecatrienoyl)-sn-glycero-3-phosphoethanolamine + S-adenosyl-L-methionine = 1,2-di-(9Z,12Z,15Z-octadecatrienoyl)-sn-glycero-3-phospho-N-methylethanolamine + S-adenosyl-L-homocysteine + H(+) [RHEA:70751]
  1-hexadecanoyl-2-(4Z,7Z,10Z,13Z,16Z,19Z-docosahexaenoyl)-sn-glycero-3-phosphoethanolamine + S-adenosyl-L-methionine = 1-hexadecanoyl-2-(4Z,7Z,10Z,13Z,16Z,19Z-docosahexaenoyl)-sn-glycero-3-phospho-N-methylethanolamine + S-adenosyl-L-homocysteine + H(+) [RHEA:70763]
  1,2-di-(9Z-octadecenoyl)-sn-glycero-3-phospho-N,N-dimethylethanolamine + S-adenosyl-L-methionine = 1,2-di-(9Z-octadecenoyl)-sn-glycero-3-phosphocholine + S-adenosyl-L-homocysteine + H(+) [RHEA:70623]
